A KEGG organism pathway
Organism: Paracidovorax citrulli (Prokaryotes > Bacteria > Betaproteobacteria > Paracidovorax)
Projected from a reference pathway through KEGG orthologs, so not all of it need apply to this organism.

[Reactions]
L-Tyrosine <=> 3-(4-Hydroxyphenyl)pyruvate. L-Tyrosine + 2-Oxoglutarate <=> 3-(4-Hydroxyphenyl)pyruvate + L-Glutamate (R00734, EC 2.6.1.1, 2.6.1.57, 2.6.1.9). Catalysed by aspartate aminotransferase: Aave_3888; histidinol-phosphate aminotransferase: Aave_1031, Aave_1546; aromatic-amino-acid transaminase: Aave_2440.
Prephenate => 3-(4-Hydroxyphenyl)pyruvate. Prephenate + NAD+ <=> 3-(4-Hydroxyphenyl)pyruvate + CO2 + NADH + H+ (R01728, EC 1.3.1.12). Catalysed by prephenate dehydrogenase: Aave_3283.

The pathway described above: Novobiocin biosynthesis - Paracidovorax citrulli
KEGG pathway aav00401
Class: Metabolism > Biosynthesis of other secondary metabolites
